Pathway: Nucleotide excision repair - Cyanobium gracile
KEGG pathway cgc03420
Organism: Cyanobium gracile (Prokaryotes > Bacteria > Cyanobacteriota > Cyanobium)
Genes are placed on KEGG's reference pathway by orthology. The organism may not use every step.
Class: Genetic Information Processing > Replication and repair

Nucleotide excision repair (NER) is a mechanism to recognize and repair bulky DNA damage caused by compounds, environmental carcinogens, and exposure to UV-light. In humans hereditary defects in the NER pathway are linked to at least three diseases: xeroderma pigmentosum (XP), Cockayne syndrome (CS), and trichothiodystrophy (TTD). The repair of damaged DNA involves at least 30 polypeptides within two different sub-pathways of NER known as transcription-coupled repair (TCR-NER) and global genome repair (GGR-NER). TCR refers to the expedited repair of lesions located in the actively transcribed strand of genes by RNA polymerase II (RNAP II). In GGR-NER the first step of damage recognition involves XPC-hHR23B complex together with XPE complex (in prokaryotes, uvrAB complex). The following steps of GGR-NER and TCR-NER are similar.

Genes:
Cyagr_0694: transcription-repair coupling factor Mfd [K03723; EC 5.6.2.4]
Cyagr_2401: excinuclease ABC, A subunit [K03701]
Cyagr_2285: excinuclease ABC, B subunit [K03702]
Cyagr_0572: excinuclease ABC, C subunit [K03703]
Cyagr_2155: DNA/RNA helicase, superfamily I [K03657; EC 5.6.2.4]
Cyagr_1119: DNA polymerase I [K02335; EC 2.7.7.7]
Cyagr_2694: DNA ligase, NAD-dependent [K01972; EC 6.5.1.2]
